A KEGG organism pathway
Organism: Spiractinospora alimapuensis (Prokaryotes > Bacteria > Actinomycetota > Spiractinospora)
Genes are placed on KEGG's reference pathway by orthology. The organism may not use every step.

Genes
J4H86_09890: HSP90 family protein [K04079]
J4H86_18510: HSP90 family protein [K04079]
J4H86_01825: Hsp20/alpha crystallin family protein [K13993]
J4H86_08335: Hsp20/alpha crystallin family protein [K13993]

The pathway described above: Protein processing in endoplasmic reticulum - Spiractinospora alimapuensis
KEGG pathway saiu04141
Class: Genetic Information Processing > Folding, sorting and degradation
